Lagging strand synthesis

Organism: Olea europaea var. sylvestris
Source: Plant Reactome R-OES-9675885

Inferred computationally, by protein orthology, from the curated rice pathway; names of forms and residue numbers follow that pathway's proteins.

Part of: DNA strand Elongation

Steps in order:

1. Formation of Okazaki fragments
Inputs: Processive complex
Outputs: Processive complex:Okazaki fragment
Takes place in: nucleoplasm
Catalyst: DNA polymerase delta tetramer, DNA-directed DNA polymerase activity (EC 2.7.7.7)
Where:
  Processive complex = complex of DNA polymerase delta tetramer, RNA primer:DNA primer:origin duplex:PCNA homotrimer
  DNA polymerase delta tetramer = complex of OE9A074007, OE9A016672, OE9A111506, Homologues of POLD4
  Homologues of POLD4 = any of OE9A030402, OE9A008283
  RNA primer:DNA primer:origin duplex:PCNA homotrimer = complex of RNA primer:origin duplex:DNA primer, PCNA homotrimer
  RNA primer:origin duplex:DNA primer = complex of DNA primer, RNA primer:origin duplex:DNA polymerase alpha:primase complex
  RNA primer:origin duplex:DNA polymerase alpha:primase complex = complex of RNA primer, origin of replication, DNA polymerase alpha:primase
  DNA polymerase alpha:primase = complex of Homologues of POLA1, OE9A085895, OE9A082939, Ghost homologue of POLA4
  Homologues of POLA1 = any of OE9A117569, OE9A032912
  PCNA homotrimer = complex of 3 OE9A064184
  Processive complex:Okazaki fragment = complex of Processive complex, Okazaki fragment
Follows, from another pathway: Formation of Processive complex (in Leading strand synthesis)
Followed by: step 2

2. Formation of Flap intermediate
Inputs: Processive complex:Okazaki fragment
Outputs: Processive complex:Okazaki fragment:Flap
Takes place in: nucleoplasm
Where:
  Processive complex:Okazaki fragment:Flap = complex of Processive complex:Okazaki fragment, Flap
Followed by: step 3

3. Binding of RPA to the Flap
Inputs: RPA-C + Processive complex:Okazaki fragment:Flap
Outputs: Processive complex:Okazaki fragment:Flap:RPA heterotrimer
Takes place in: nucleoplasm
Where:
  RPA-C = complex of OE9A058100, Ghost homologue of RPA1C, Ghost homologue of RPA2C
  Processive complex:Okazaki fragment:Flap:RPA heterotrimer = complex of Processive complex:Okazaki fragment:Flap, RPA-C

Participating genes (11): OE9A008283, OE9A016672, OE9A030402, OE9A032912, OE9A058100, OE9A064184, OE9A074007, OE9A082939, OE9A085895, OE9A111506, OE9A117569